NADH dehydrogenase in Kangiella koreensis DSM 16069

Genome GCF_000024085.1 (Gammaproteobacteria); 14 of 15 orthologous groups present.

- NuoB, NADH:ubiquinone oxidoreductase 20 kD subunit (chain B) or related Fe-S oxidoreductase (COG0377; EC 7.1.1.2): KKOR_RS01425 (WP_012800226.1, 186 aa)
- NuoD, NADH:ubiquinone oxidoreductase 49 kD subunit (chain D) (COG0649; EC 7.1.1.2): KKOR_RS01435 (WP_012800228.1, 417 aa)
- NuoK, NADH:ubiquinone oxidoreductase subunit 11 or 4L (chain K) (COG0713; EC 7.1.1.2): KKOR_RS01470 (WP_012800235.1, 100 aa)
- NuoA, NADH:ubiquinone oxidoreductase subunit 3 (chain A) (COG0838; EC 7.1.1.2): KKOR_RS01420 (WP_012800225.1, 118 aa)
- NuoJ, NADH:ubiquinone oxidoreductase subunit 6 (chain J) (COG0839; EC 7.1.1.2): KKOR_RS01465 (WP_012800234.1, 226 aa)
- NuoC, NADH:ubiquinone oxidoreductase 27 kD subunit (chain C) (COG0852; EC 7.1.1.2): KKOR_RS01430 (WP_012800227.1, 231 aa)
- NuoH, NADH:ubiquinone oxidoreductase subunit 1 (chain H) (COG1005; EC 7.1.1.2): KKOR_RS01455 (WP_012800232.1, 346 aa)
- NuoN, NADH:ubiquinone oxidoreductase subunit 2 (chain N) (COG1007; EC 7.1.1.2): KKOR_RS01485 (WP_012800238.1, 476 aa)
- NuoM, NADH:ubiquinone oxidoreductase subunit 4 (chain M) (COG1008; EC 7.1.1.2): KKOR_RS01480 (WP_012800237.1, 505 aa)
- NuoL, Membrane H+-translocase/NADH:ubiquinone oxidoreductase subunit 5 (chain L)/Multisubunit Na+/H+ antiporter, MnhA subunit (COG1009; EC 7.1.1.2): KKOR_RS01475 (WP_012800236.1, 672 aa), KKOR_RS03860 (WP_012800704.1, 506 aa)
- NuoG, NADH dehydrogenase/NADH:ubiquinone oxidoreductase 75 kD subunit (chain G) (COG1034; EC 7.1.1.2): KKOR_RS01450 (WP_012800231.1, 747 aa)
- NuoI, Formate hydrogenlyase subunit 6/NADH:ubiquinone oxidoreductase 23 kD subunit (chain I) (COG1143; EC 7.1.1.2): KKOR_RS01460 (WP_012800233.1, 163 aa), KKOR_RS11210 (WP_015781245.1, 86 aa)
- NuoF, NADH:ubiquinone oxidoreductase, NADH-binding 51 kD subunit (chain F) (COG1894; EC 7.1.1.2): KKOR_RS01445 (WP_012800230.1, 431 aa)
- NuoE, NADH:ubiquinone oxidoreductase 24 kD subunit (chain E) (COG1905; EC 7.1.1.2): KKOR_RS01440 (WP_012800229.1, 164 aa)
Not found in this genome: NDUFA12 (COG3761)
